Lysine biosynthesis in Sulfuritortus calidifontis J1A

Genome GCF_003967275.1 (Betaproteobacteria); 10 of 12 orthologous groups present.

- MetL1, Aspartate kinase (COG0527; EC 2.7.2.4): EL388_RS09155 (WP_126462734.1, 409 aa)
  L-aspartate + ATP = 4-phospho-L-aspartate + ADP
- Asd, Aspartate-semialdehyde dehydrogenase (COG0136; EC 1.2.1.11): EL388_RS07790 (WP_126461970.1, 331 aa), EL388_RS07795 (WP_126461973.1, 370 aa)
  L-aspartate 4-semialdehyde + phosphate + NADP(+) = 4-phospho-L-aspartate + NADPH + H(+)
- DapA, 4-hydroxy-tetrahydrodipicolinate synthase (COG0329; EC 4.3.3.7): EL388_RS03170 (WP_126463985.1, 291 aa)
  L-aspartate 4-semialdehyde + pyruvate = (2S,4S)-4-hydroxy-2,3,4,5-tetrahydrodipicolinate + H2O + H(+)
- DapB, 4-hydroxy-tetrahydrodipicolinate reductase (COG0289; EC 1.17.1.8): EL388_RS08145 (WP_126462174.1, 267 aa)
  (1) (S)-2,3,4,5-tetrahydrodipicolinate + NAD(+) + H2O = (2S,4S)-4-hydroxy-2,3,4,5-tetrahydrodipicolinate + NADH + H(+). (2) (S)-2,3,4,5-tetrahydrodipicolinate + NADP(+) + H2O = (2S,4S)-4-hydroxy-2,3,4,5-tetrahydrodipicolinate + NADPH + H(+)
- DapD, Tetrahydrodipicolinate N-succinyltransferase (COG2171; EC 2.3.1.117): EL388_RS06745 (WP_126461450.1, 279 aa)
  (S)-2,3,4,5-tetrahydrodipicolinate + succinyl-CoA + H2O = (S)-2-succinylamino-6-oxoheptanedioate + CoA
- AbgB, N-acetyldiaminopimelate deacetylase (COG1473; EC 3.5.1.47): EL388_RS08800 (WP_126462540.1, 389 aa)
  N-acetyl-(2S,6S)-2,6-diaminopimelate + H2O = (2S,6S)-2,6-diaminopimelate + acetate
- DapF, Diaminopimelate epimerase (COG0253; EC 5.1.1.7): EL388_RS13270 (WP_126463863.1, 278 aa)
  (2S,6S)-2,6-diaminopimelate = meso-2,6-diaminopimelate
- LysA, Diaminopimelate decarboxylase (COG0019; EC 4.1.1.20): EL388_RS01495 (WP_126458602.1, 415 aa)
  meso-2,6-diaminopimelate + H(+) = L-lysine + CO2
- LysX, LysW-2-aminoadipate ligase (COG0189; EC 6.3.2.43): EL388_RS12470 (WP_126463713.1, 358 aa)
  [amino-group carrier protein]-C-terminal-L-glutamate + L-2-aminoadipate + ATP = [amino-group carrier protein]-C-terminal-N-(1,4-dicarboxybutan-1-yl)-L-glutamine + ADP + phosphate + H(+)
- Saccharopine reductase, EC 1.5.1.10 (COG1748): EL388_RS09790 (WP_126463011.1, 285 aa)
Not found in this genome: ARO8 (COG1167), Lys2b (COG3320)
